Pathway: Glycolysis / Gluconeogenesis - Nocardioides anomalus
KEGG pathway nano00010
Organism: Nocardioides anomalus (Prokaryotes > Bacteria > Actinomycetota > Nocardioides)
The steps and any description are KEGG's general ones. This genome's genes are matched to them by orthology.
Only part of this genome's gene assignments is listed here.
Class: Metabolism > Carbohydrate metabolism

[Glycolysis (Embden-Meyerhof pathway), glucose => pyruvate (module M00001, complete in this genome)]
Step 1: alpha-D-Glucose => alpha-D-Glucose 6-phosphate. ATP + alpha-D-Glucose <=> ADP + alpha-D-Glucose 6-phosphate (R01786, EC 2.7.1.2). Catalysed by glucokinase: G5V58_06925, G5V58_06930, G5V58_11925, G5V58_23945. Alternatively: Polyphosphate + alpha-D-Glucose <=> Polyphosphate + alpha-D-Glucose 6-phosphate (R02189, EC 2.7.1.63). Catalysed by polyphosphate glucokinase: G5V58_23115.
Step 2: alpha-D-Glucose 6-phosphate <=> D-Fructose 6-phosphate (R13199, EC 5.3.1.9). Catalysed by glucose-6-phosphate isomerase: pgi (G5V58_10270).
Step 3: D-Fructose 6-phosphate => D-Fructose 1,6-bisphosphate. ATP + D-Fructose 6-phosphate <=> ADP + D-Fructose 1,6-bisphosphate (R00756, EC 2.7.1.11). Catalysed by ATP-dependent phosphofructokinase / diphosphate-dependent phosphofructokinase: G5V58_06995.
Step 4: D-Fructose 1,6-bisphosphate <=> Glycerone phosphate + D-Glyceraldehyde 3-phosphate (R01068, EC 4.1.2.13). Catalysed by fructose-bisphosphate aldolase, class II: fbaA (G5V58_20460).
Step 5: Glycerone phosphate <=> D-Glyceraldehyde 3-phosphate. D-Glyceraldehyde 3-phosphate <=> Glycerone phosphate (R01015, EC 5.3.1.1). Catalysed by triosephosphate isomerase (TIM): G5V58_10215.
Step 6: D-Glyceraldehyde 3-phosphate <=> 3-Phospho-D-glyceroyl phosphate. D-Glyceraldehyde 3-phosphate + Orthophosphate + NAD+ <=> 3-Phospho-D-glyceroyl phosphate + NADH + H+ (R01061, EC 1.2.1.12). Catalysed by glyceraldehyde 3-phosphate dehydrogenase (phosphorylating): gap (G5V58_10205).
Step 7: 3-Phospho-D-glyceroyl phosphate <=> 3-Phospho-D-glycerate. ATP + 3-Phospho-D-glycerate <=> ADP + 3-Phospho-D-glyceroyl phosphate (R01512, EC 2.7.2.3). Catalysed by phosphoglycerate kinase: G5V58_10210.
Step 8: 3-Phospho-D-glycerate <=> 2-Phospho-D-glycerate. 2-Phospho-D-glycerate <=> 3-Phospho-D-glycerate (R01518, EC 5.4.2.11). Catalysed by 2,3-bisphosphoglycerate-dependent phosphoglycerate mutase: G5V58_18910; 2,3-bisphosphoglycerate-dependent phosphoglycerate mutase: G5V58_13470.
Step 9: 2-Phospho-D-glycerate <=> Phosphoenolpyruvate. 2-Phospho-D-glycerate <=> Phosphoenolpyruvate + H2O (R00658, EC 4.2.1.11). Catalysed by enolase 1/2/3: eno (G5V58_17790).
Step 10: Phosphoenolpyruvate => Pyruvate. ATP + Pyruvate <=> ADP + Phosphoenolpyruvate (R00200, EC 2.7.1.40). Catalysed by pyruvate kinase: pyk (G5V58_07405).

[Gluconeogenesis, oxaloacetate => fructose-6P (module M00003, complete in this genome)]
Step 1: Oxaloacetate => Phosphoenolpyruvate. GTP + Oxaloacetate <=> GDP + Phosphoenolpyruvate + CO2 (R00431, EC 4.1.1.32). Catalysed by phosphoenolpyruvate carboxykinase (GTP): G5V58_21680. Alternatively: ITP + Oxaloacetate <=> IDP + Phosphoenolpyruvate + CO2 (R00726, EC 4.1.1.32). Catalysed by phosphoenolpyruvate carboxykinase (GTP): G5V58_21680.
Step 2: Phosphoenolpyruvate <=> 2-Phospho-D-glycerate. Reaction R00658 (eno), as in step 9 of module M00001.
Step 3: 2-Phospho-D-glycerate <=> 3-Phospho-D-glycerate. Reaction R01518 (G5V58_18910, G5V58_13470), as in step 8 of module M00001.
Step 4: 3-Phospho-D-glycerate <=> 3-Phospho-D-glyceroyl phosphate. Reaction R01512 (G5V58_10210), as in step 7 of module M00001.
Step 5: 3-Phospho-D-glyceroyl phosphate <=> D-Glyceraldehyde 3-phosphate. Reaction R01061 (gap), as in step 6 of module M00001.
Step 6: D-Glyceraldehyde 3-phosphate <=> Glycerone phosphate. Reaction R01015 (G5V58_10215), as in step 5 of module M00001.
Step 7: Glycerone phosphate + D-Glyceraldehyde 3-phosphate <=> D-Fructose 1,6-bisphosphate. Reaction R01068 (fbaA), as in step 4 of module M00001.
Step 8: D-Fructose 1,6-bisphosphate => D-Fructose 6-phosphate. D-Fructose 1,6-bisphosphate + H2O <=> D-Fructose 6-phosphate + Orthophosphate (R00762, EC 3.1.3.11). Catalysed by fructose-1,6-bisphosphatase II: glpX (G5V58_17285).

[Further reactions]
Pyruvate <=> Acetyl-CoA. 2 Reduced ferredoxin + Acetyl-CoA + CO2 + 2 H+ <=> 2 Oxidized ferredoxin + Pyruvate + CoA (R01196, EC 1.2.7.11). Catalysed by 2-oxoglutarate/2-oxoacid ferredoxin oxidoreductase subunit alpha: G5V58_19315, G5V58_22015, G5V58_25405; 2-oxoglutarate/2-oxoacid ferredoxin oxidoreductase subunit beta: G5V58_19320, G5V58_22010, G5V58_25400.
Pyruvate + Thiamin diphosphate => 2-(alpha-Hydroxyethyl)thiamine diphosphate. Pyruvate + Thiamin diphosphate <=> 2-(alpha-Hydroxyethyl)thiamine diphosphate + CO2 (R00014, EC 1.2.4.1). Catalysed by pyruvate dehydrogenase E1 component: aceE (G5V58_08335).
2-(alpha-Hydroxyethyl)thiamine diphosphate + Enzyme N6-(lipoyl)lysine <=> [Dihydrolipoyllysine-residue acetyltransferase] S-acetyldihydrolipoyllysine + Thiamin diphosphate (R03270, EC 1.2.4.1). Catalysed by pyruvate dehydrogenase E1 component: aceE.
Enzyme N6-(dihydrolipoyl)lysine <=> Enzyme N6-(lipoyl)lysine. Enzyme N6-(dihydrolipoyl)lysine + NAD+ <=> Enzyme N6-(lipoyl)lysine + NADH + H+ (R07618, EC 1.8.1.4). Catalysed by dihydrolipoyl dehydrogenase: lpdA (G5V58_13290), lpdA (G5V58_16115).
alpha-D-Glucose <=> beta-D-Glucose (R01602, EC 5.1.3.3). Catalysed by aldose 1-epimerase: G5V58_03035, G5V58_12365.
beta-D-Glucose => beta-D-Glucose 6-phosphate. ATP + beta-D-Glucose <=> ADP + beta-D-Glucose 6-phosphate (R01600, EC 2.7.1.2). Catalysed by glucokinase: G5V58_06925, G5V58_06930, G5V58_11925, G5V58_23945.
beta-D-Glucose => beta-D-Glucose 6-phosphate. Polyphosphate + beta-D-Glucose <=> Polyphosphate + beta-D-Glucose 6-phosphate (R02187, EC 2.7.1.63). Catalysed by polyphosphate glucokinase: G5V58_23115.
alpha-D-Glucose 6-phosphate <=> beta-D-Glucose 6-phosphate (R02739, EC 5.3.1.9). Catalysed by glucose-6-phosphate isomerase: pgi.
alpha-D-Glucose 6-phosphate <=> beta-D-Fructose 6-phosphate (R02740, EC 5.3.1.9). Catalysed by glucose-6-phosphate isomerase: pgi.
D-Fructose 6-phosphate <=> D-Fructose 1,6-bisphosphate. Diphosphate + D-Fructose 6-phosphate <=> Orthophosphate + D-Fructose 1,6-bisphosphate (R00764, EC 2.7.1.90). Catalysed by ATP-dependent phosphofructokinase / diphosphate-dependent phosphofructokinase: G5V58_06995.
Pyruvate <=> Phosphoenolpyruvate. ATP + Pyruvate + H2O <=> AMP + Phosphoenolpyruvate + Orthophosphate (R00199, EC 2.7.9.2). Catalysed by pyruvate, water dikinase: ppsA (G5V58_13775).
Acetyl-CoA => Acetate. ATP + Acetate + CoA <=> ADP + Acetyl-CoA + Orthophosphate (R00229, EC 6.2.1.13). Catalysed by acetate---CoA ligase (ADP-forming): G5V58_03220.
Acetate => Acetyl-CoA. ATP + Acetate + CoA <=> AMP + Diphosphate + Acetyl-CoA (R00235, EC 6.2.1.1). Catalysed by acetyl-CoA synthetase: acs (G5V58_20945).
Acetaldehyde <=> Acetate. Acetaldehyde + NAD+ + H2O <=> Acetate + NADH + H+ (R00710, EC 1.2.1.3). Catalysed by aldehyde dehydrogenase (NAD+): G5V58_02705, G5V58_09245, G5V58_16190.
D-Glucose 1-phosphate <=> alpha-D-Glucose 6-phosphate (R00959, EC 5.4.2.2). Catalysed by phosphoglucomutase: G5V58_24040.

[Modules complete in this genome]
Glycolysis, core module involving three-carbon compounds (M00002)
Gluconeogenesis, oxaloacetate => fructose-6P (M00003)
Glycolysis (Embden-Meyerhof pathway), glucose => pyruvate (M00001)
